Protein homeostasis > proteolysis > metallopeptidase activities > M10-class metalloprotease (Matrixin)
Eucalyptus grandis, MapMan bin assignment (PLAZA 5.0)

Identifier: 19.4.5.3
Parent bin: Protein homeostasis > proteolysis > metallopeptidase activities

Genes assigned to this bin (9):
Eucgr.K02793, Eucgr.K02794, LOC104420658, LOC104426223, LOC104426224, LOC104427815, LOC104432927, LOC104441922, LOC104442281
